Pyrimidine synthesis in Salmonella bongori BCW 1556
Subsystem of AGORA2 Salmonella bongori BCW 1556, a genome-scale metabolic model of Salmonella bongori BCW 1556, version 2.01. It holds 23 reactions and 18 genes.

1. Carbamoyl-Phosphate Synthase (Glutamine-Hydrolysing), EC 6.3.5.5
   2 ATP + L-glutamine + H2O + Bicarbonate → 2 ADP + Carbamoyl phosphate + L-glutamate + 2 H+ + phosphate  (cytosol)
   Genes: AJK17_RS10070 and AJK17_RS10075

2. aspartate carbamoyltransferase, EC 2.1.3.2
   L-aspartate + Carbamoyl phosphate → N-Carbamoyl-L-aspartate + H+ + phosphate  (cytosol)
   Genes: AJK17_RS03780 or AJK17_RS03775

3. Dihydroorotase, EC 3.5.2.3
   (S)-dihydroorotate + H2O ⇌ N-Carbamoyl-L-aspartate + H+  (cytosol)
   Genes: AJK17_RS15405

4. CTP Synthase (Glutamine), EC 6.3.4.2
   ATP + L-glutamine + H2O + UTP → ADP + CTP + L-glutamate + 2 H+ + phosphate  (cytosol)
   Genes: AJK17_RS03175

5. dihydoorotic acid dehydrogenase (quinone8), EC 1.3.5.2
   (S)-dihydroorotate + Ubiquinone-8 → Orotate + Ubiquinol-8  (cytosol)
   Genes: AJK17_RS07375

6. Orotidine-5-phosphate pyrophosphate phosphoribosyltransferase, EC 2.4.2.10
   Orotate + 5-Phospho-alpha-D-ribose 1-diphosphate → Orotidine 5-phosphate + Diphosphate  (cytosol)
   Genes: AJK17_RS00220

7. Orotidine-5-Phosphate Decarboxylase, EC 4.1.1.23
   H+ + Orotidine 5-phosphate → CO2 + UMP  (cytosol)
   Genes: AJK17_RS14900

8. dihydroorotic acid (menaquinone-8), EC 1.3.5.2
   (S)-dihydroorotate + Menaquinone 8 → Menaquinol 8 + Orotate  (cytosol)
   Genes: AJK17_RS07375

9. Uridine Kinase (ATP:Uridine), EC 2.7.1.213, 2.7.1.48
   ATP + Uridine → ADP + H+ + UMP  (cytosol)
   Genes: AJK17_RS09815

10. cytidine kinase (dCTP:Cytidine), EC 2.7.1.48
   Cytidine + dCTP → CMP + dCDP + H+  (cytosol)
   Genes: AJK17_RS09815

11. cytidine kinase (dUTP:Cytidine), EC 2.7.1.48
   Cytidine + dUTP → CMP + dUDP + H+  (cytosol)
   Genes: AJK17_RS09815

12. cytidine kinase (dATP:Cytidine), EC 2.7.1.48
   Cytidine + dATP → CMP + dADP + H+  (cytosol)
   Genes: AJK17_RS09815

13. cytidine kinase (dGTP:Cytidine), EC 2.7.1.48
   Cytidine + dGTP → CMP + dGDP + H+  (cytosol)
   Genes: AJK17_RS09815

14. cytidine kinase (dTTP:Cytidine), EC 2.7.1.48
   Cytidine + dTTP → CMP + dTDP + H+  (cytosol)
   Genes: AJK17_RS09815

15. uridine kinase (GTP:Uridine), EC 2.7.1.48
   GTP + Uridine → GDP + H+ + UMP  (cytosol)
   Genes: AJK17_RS09815

16. uridine kinase (ITP:Uridine), EC 2.7.1.48
   ITP(3-) + Uridine → H+ + IDP(3-) + UMP  (cytosol)
   Genes: AJK17_RS09815

17. uridine kinase (UTP:Uridine), EC 2.7.1.48
   Uridine + UTP → H+ + UDP + UMP  (cytosol)
   Genes: AJK17_RS09815

18. uridine kinase (dCTP:Uridine), EC 2.7.1.48
   dCTP + Uridine → dCDP + H+ + UMP  (cytosol)
   Genes: AJK17_RS09815

19. uridine kinase (dUTP:Uridine), EC 2.7.1.48
   dUTP + Uridine → dUDP + H+ + UMP  (cytosol)
   Genes: AJK17_RS09815

20. uridine kinase (dATP:Uridine), EC 2.7.1.48
   dATP + Uridine → dADP + H+ + UMP  (cytosol)
   Genes: AJK17_RS09815

21. uridine kinase (dGTP:Uridine), EC 2.7.1.48
   dGTP + Uridine → dGDP + H+ + UMP  (cytosol)
   Genes: AJK17_RS09815

22. uridine kinase (dTTP:Uridine), EC 2.7.1.48
   dTTP + Uridine → dTDP + H+ + UMP  (cytosol)
   Genes: AJK17_RS09815

23. yUMP synthetase, EC 4.2.1.70
   alpha-D-Ribose 5-phosphate + uracil ⇌ H2O + Pseudouridine 5-phosphate  (cytosol)
   Genes: (AJK17_RS01340 and AJK17_RS05465) or (AJK17_RS21200 and AJK17_RS14980 and AJK17_RS10240 and AJK17_RS05065 and AJK17_RS21085 and AJK17_RS11710)

Genes: AJK17_RS03780, AJK17_RS03775, AJK17_RS10070, AJK17_RS10075, AJK17_RS03175, AJK17_RS07375, AJK17_RS15405, AJK17_RS14900, AJK17_RS00220, AJK17_RS09815, AJK17_RS01340, AJK17_RS05465, AJK17_RS21200, AJK17_RS14980, AJK17_RS10240, AJK17_RS05065, AJK17_RS21085, AJK17_RS11710